Tricarboxylic acid cycle in Pseudorhizobium banfieldiae

Class: Carbohydrate metabolism. Proteins placed by automatic annotation (unreviewed entries).

Sub-pathway: isocitrate from oxaloacetate
Step 1 of 2: citrate synthase (unknown stereospecificity) (EC 2.3.3.16); citrate (Si)-synthase (EC 2.3.3.1). Genes: gltA (NT26_1612, L0NEV2)
  oxaloacetate + acetyl-CoA + H2O = citrate + CoA + H(+) [RHEA:16845]
Step 2 of 2: aconitate hydratase (EC 4.2.1.3); 2-methylisocitrate dehydratase (EC 4.2.1.99). Genes: acnA (NT26_3541, L0NJJ9)
  citrate = D-threo-isocitrate [RHEA:10336]
  (2S,3R)-3-hydroxybutane-1,2,3-tricarboxylate = 2-methyl-cis-aconitate + H2O [RHEA:17941]

Sub-pathway: succinate from succinyl-CoA (ligase route)
Step 1 of 1: succinate--CoA ligase (ADP-forming) (EC 6.2.1.5); succinate--CoA ligase (GDP-forming) (EC 6.2.1.4). Genes: sucD (NT26_3490, L0NLP0)
  succinate + ATP + CoA = succinyl-CoA + ADP + phosphate [RHEA:17661]
  GTP + succinate + CoA = succinyl-CoA + GDP + phosphate [RHEA:22120]
Step 1 of 1: succinate--CoA ligase (ADP-forming) (EC 6.2.1.5); succinate--CoA ligase (GDP-forming) (EC 6.2.1.4); malate--CoA ligase (EC 6.2.1.9). Genes: sucC (NT26_3491, L0NJF4)
  succinate + ATP + CoA = succinyl-CoA + ADP + phosphate [RHEA:17661]
  GTP + succinate + CoA = succinyl-CoA + GDP + phosphate [RHEA:22120]
  (S)-malate + ATP + CoA = (S)-malyl-CoA + ADP + phosphate [RHEA:26193]

Sub-pathway: fumarate from succinate (eukaryal route)
Step 1 of 1: succinate dehydrogenase (EC 1.3.5.1). Genes: sdhA (NT26_3496, L0NJF9), sdhB (NT26_3495, L0NLP6)
  a quinone + succinate = fumarate + a quinol [RHEA:40523]

Sub-pathway: (S)-malate from fumarate
Step 1 of 1: fumarate hydratase (EC 4.2.1.2). Genes: fumC (NT26_1912, L0NFQ2)
  (S)-malate = fumarate + H2O [RHEA:12460]

Not placed at a step:
Other members. Genes: sdhD (NT26_3497, L0NK11), sdhB (NT26_p10296, L0NNQ6)
